Ligases: forming carbon-oxygen bonds (EC 6.1) in the metabolic network rhea_STAA8 of Staphylococcus aureus (strain NCTC 8325 / PS 47)

- tyrosine--tRNA ligase: tRNA(Tyr) + ATP + L-tyrosine <=> diphosphate + AMP + L-Tyrosyl-tRNA(Tyr) [generic compartment 1]. Genes: SAOUHSC_01839. EC 6.1.1.1
- valine--tRNA ligase: tRNA(Val) + L-valine + ATP <=> diphosphate + AMP + L-Valyl-tRNA(Val) [generic compartment 1]. Genes: valS. EC 6.1.1.9
- isoleucine--tRNA ligase: tRNA(Ile) + L-isoleucine + ATP <=> diphosphate + AMP + L-Isoleucyl-tRNA(Ile) [generic compartment 1]. Genes: ileS. EC 6.1.1.5
- asparagine--tRNA ligase: tRNA(Asn) + L-asparagine + ATP <=> diphosphate + AMP + L-Asparaginyl-tRNA(Asn) [generic compartment 1]. Genes: asnC. EC 6.1.1.22
- leucine--tRNA ligase: tRNA(Leu) + L-leucine + ATP <=> diphosphate + AMP + L-Leucyl-tRNA(Leu) [generic compartment 1]. Genes: leuS. EC 6.1.1.4
- serine--tRNA ligase: tRNA(Ser) + ATP + L-serine <=> L-seryl-tRNA(Ser) + diphosphate + AMP [generic compartment 1]. Genes: SAOUHSC_00009. EC 6.1.1.11
- alanine--tRNA ligase: tRNA(Ala) + L-alanine + ATP <=> diphosphate + AMP + L-Alanyl-tRNA(Ala) [generic compartment 1]. Genes: alaS. EC 6.1.1.7
- proline--tRNA ligase: tRNA(Pro) + L-proline + ATP <=> diphosphate + AMP + L-Prolyl-tRNA(Pro) [generic compartment 1]. Genes: SAOUHSC_01240. EC 6.1.1.15
- glycine--tRNA ligase: tRNA(Gly) + ATP + glycine <=> diphosphate + AMP + Glycyl-tRNA(Gly) [generic compartment 1]. Genes: SAOUHSC_01666. EC 6.1.1.14
- histidine--tRNA ligase: tRNA(His) + L-histidine + ATP <=> diphosphate + AMP + L-Histidyl-tRNA(His) [generic compartment 1]. Genes: hisS. EC 6.1.1.21
- cysteine--tRNA ligase: tRNA(Cys) + ATP + L-cysteine <=> diphosphate + AMP + L-Cysteinyl-tRNA(Cys) [generic compartment 1]. Genes: cysS. EC 6.1.1.16
- phenylalanine--tRNA ligase: tRNA(Phe) + ATP + L-phenylalanine <=> diphosphate + AMP + L-Phenylalanyl-tRNA(Phe) [generic compartment 1]. Genes: pheS. EC 6.1.1.20
- aspartate--tRNA ligase: tRNA(Asp) + L-aspartate + ATP <=> diphosphate + AMP + L-Aspartyl-tRNA(Asp) [generic compartment 1]. Genes: aspS. EC 6.1.1.12
- arginine--tRNA ligase: tRNA(Arg) + ATP + L-arginine <=> diphosphate + AMP + L-Arginyl-tRNA(Arg) [generic compartment 1]. Genes: argS. EC 6.1.1.19
- lysine--tRNA ligase: L-lysyl-tRNA(Lys) + diphosphate + AMP <=> tRNA(Lys) + L-lysine + ATP [generic compartment 1]. Genes: lysS. EC 6.1.1.6
- glutamate--tRNA ligase: tRNA(Glu) + ATP + L-glutamate <=> diphosphate + AMP + L-Glutamyl-tRNA(Glu) [generic compartment 1]. Genes: gltX. EC 6.1.1.17
- threonine--tRNA ligase: tRNA(Thr) + ATP + L-threonine <=> diphosphate + AMP + L-Threonyl-tRNA(Thr) [generic compartment 1]. Genes: thrS. EC 6.1.1.3
- serine--tRNA ligase: tRNA(Sec) + ATP + L-serine <=> L-seryl-tRNA(Sec) + diphosphate + AMP [generic compartment 1]. Genes: SAOUHSC_00009. EC 6.1.1.11
